Organism: Cucumis sativus L.
Source: MapMan bin assignment (PLAZA 5.0)

Genes assigned to this bin (2):
- CsaV3_1G036070
- CsaV3_3G008860

MapMan bin: Redox homeostasis > ascorbate-based redox regulation > ascorbate metabolism > ascorbate transporter
Identifier: 10.5.6.3
Parent bin: Redox homeostasis > ascorbate-based redox regulation > ascorbate metabolism
